Valine, leucine and isoleucine degradation - Pseudorhizobium banfieldiae
KEGG pathway rht00280
Organism: Pseudorhizobium banfieldiae (Prokaryotes > Bacteria > Alphaproteobacteria > Pseudorhizobium)
Projected from a reference pathway through KEGG orthologs, so not all of it need apply to this organism.
Class: Metabolism > Amino acid metabolism

[Leucine degradation, leucine => acetoacetate + acetyl-CoA (module M00036, complete in this genome)]
1. L-Leucine <=> 4-Methyl-2-oxopentanoate. L-Leucine + 2-Oxoglutarate <=> 4-Methyl-2-oxopentanoate + L-Glutamate (R01090, EC 2.6.1.42). Catalysed by branched-chain amino acid aminotransferase: ilvE (NT26_0794).
2. 4-Methyl-2-oxopentanoate + Enzyme N6-(lipoyl)lysine => [Dihydrolipoyllysine-residue (2-methylpropanoyl)transferase] S-(3-methylbutanoyl)dihydrolipoyllysine. 4-Methyl-2-oxopentanoate + Thiamin diphosphate <=> 3-Methyl-1-hydroxybutyl-ThPP + CO2 (R07601, EC 1.2.4.4). Catalysed by 2-oxoisovalerate dehydrogenase E1 component subunit alpha: bkdAa (NT26_2594); 2-oxoisovalerate dehydrogenase E1 component subunit beta: bkdAb (NT26_2593). Then: 3-Methyl-1-hydroxybutyl-ThPP + Enzyme N6-(lipoyl)lysine <=> [Dihydrolipoyllysine-residue (2-methylpropanoyl)transferase] S-(3-methylbutanoyl)dihydrolipoyllysine + Thiamin diphosphate (R07602, EC 1.2.4.4). Catalysed by 2-oxoisovalerate dehydrogenase E1 component subunit alpha: bkdAa; 2-oxoisovalerate dehydrogenase E1 component subunit beta: bkdAb.
3. [Dihydrolipoyllysine-residue (2-methylpropanoyl)transferase] S-(3-methylbutanoyl)dihydrolipoyllysine => 3-Methylbutanoyl-CoA + Enzyme N6-(dihydrolipoyl)lysine. 3-Methylbutanoyl-CoA + Enzyme N6-(dihydrolipoyl)lysine <=> CoA + [Dihydrolipoyllysine-residue (2-methylpropanoyl)transferase] S-(3-methylbutanoyl)dihydrolipoyllysine (R04097, EC 2.3.1.168). Catalysed by 2-oxoisovalerate dehydrogenase E2 component (dihydrolipoyl transacylase): bkdB (NT26_2592).
4. Enzyme N6-(dihydrolipoyl)lysine => Enzyme N6-(lipoyl)lysine. Enzyme N6-(dihydrolipoyl)lysine + NAD+ <=> Enzyme N6-(lipoyl)lysine + NADH + H+ (R07618, EC 1.8.1.4). Catalysed by dihydrolipoyl dehydrogenase: lpD (NT26_1623), lpdV (NT26_2591), lpd (NT26_3485).
5. From the product of step 3: 3-Methylbutanoyl-CoA => 3-Methylcrotonyl-CoA. 3-Methylbutanoyl-CoA + FAD <=> 3-Methylcrotonyl-CoA + FADH2 (R04095, EC 1.3.8.4, 1.3.8.7). Catalysed by acyl-CoA dehydrogenase: NT26_0717; isovaleryl-CoA dehydrogenase: ivd (NT26_4193).
6. 3-Methylcrotonyl-CoA => 3-Methylglutaconyl-CoA. ATP + 3-Methylcrotonyl-CoA + HCO3- <=> ADP + Orthophosphate + 3-Methylglutaconyl-CoA (R04138, EC 6.4.1.4). Catalysed by 3-methylcrotonyl-CoA carboxylase alpha subunit: mccA (NT26_3031); 3-methylcrotonyl-CoA carboxylase beta subunit: NT26_3032.
7. 3-Methylglutaconyl-CoA <=> (S)-3-Hydroxy-3-methylglutaryl-CoA. (S)-3-Hydroxy-3-methylglutaryl-CoA <=> 3-Methylglutaconyl-CoA + H2O (R02085, EC 4.2.1.18). Catalysed by methylglutaconyl-CoA hydratase: NT26_3029.
8. (S)-3-Hydroxy-3-methylglutaryl-CoA => Acetoacetate. (S)-3-Hydroxy-3-methylglutaryl-CoA <=> Acetyl-CoA + Acetoacetate (R01360, EC 4.1.3.4). Catalysed by hydroxymethylglutaryl-CoA lyase: hmgL (NT26_3030).

[Propanoyl-CoA metabolism, propanoyl-CoA => succinyl-CoA (module M00741, complete in this genome)]
1. Propanoyl-CoA => (S)-Methylmalonyl-CoA. ATP + Propanoyl-CoA + HCO3- <=> ADP + Orthophosphate + (S)-Methylmalonyl-CoA (R01859, EC 6.4.1.3). Catalysed by propionyl-CoA carboxylase alpha subunit: PCCA (NT26_3937); propionyl-CoA carboxylase beta subunit: NT26_3940.
2. (S)-Methylmalonyl-CoA <=> (R)-Methylmalonyl-CoA. (R)-Methylmalonyl-CoA <=> (S)-Methylmalonyl-CoA (R02765, EC 5.1.99.1). Catalysed by methylmalonyl-CoA/ethylmalonyl-CoA epimerase: Putative glyoxalase I family protein (NT26_1282).
3. (R)-Methylmalonyl-CoA <=> Succinyl-CoA (R00833, EC 5.4.99.2). Catalysed by methylmalonyl-CoA mutase: bhbA (NT26_3935).

[Further reactions]
* 3-Methyl-2-oxobutanoic acid + Thiamin diphosphate => 2-Methyl-1-hydroxypropyl-ThPP. 3-Methyl-2-oxobutanoic acid + Thiamin diphosphate <=> 2-Methyl-1-hydroxypropyl-ThPP + CO2 (R07599, EC 1.2.4.4). Catalysed by 2-oxoisovalerate dehydrogenase E1 component subunit alpha: bkdAa; 2-oxoisovalerate dehydrogenase E1 component subunit beta: bkdAb.
* 2-Methyl-1-hydroxypropyl-ThPP + Enzyme N6-(lipoyl)lysine <=> [Dihydrolipoyllysine-residue (2-methylpropanoyl)transferase] S-(2-methylpropanoyl)dihydrolipoyllysine + Thiamin diphosphate (R07600, EC 1.2.4.4). Catalysed by 2-oxoisovalerate dehydrogenase E1 component subunit alpha: bkdAa; 2-oxoisovalerate dehydrogenase E1 component subunit beta: bkdAb.
* (S)-3-Methyl-2-oxopentanoic acid + Thiamin diphosphate => 2-Methyl-1-hydroxybutyl-ThPP. (S)-3-Methyl-2-oxopentanoic acid + Thiamin diphosphate <=> 2-Methyl-1-hydroxybutyl-ThPP + CO2 (R07603, EC 1.2.4.4). Catalysed by 2-oxoisovalerate dehydrogenase E1 component subunit alpha: bkdAa; 2-oxoisovalerate dehydrogenase E1 component subunit beta: bkdAb.
* Enzyme N6-(lipoyl)lysine + 2-Methyl-1-hydroxybutyl-ThPP => [Dihydrolipoyllysine-residue (2-methylpropanoyl)transferase] S-(2-methylbutanoyl)dihydrolipoyllysine + Thiamin diphosphate. 2-Methyl-1-hydroxybutyl-ThPP + Enzyme N6-(lipoyl)lysine <=> [Dihydrolipoyllysine-residue (2-methylpropanoyl)transferase] S-(2-methylbutanoyl)dihydrolipoyllysine + Thiamin diphosphate (R07604, EC 1.2.4.4). Catalysed by 2-oxoisovalerate dehydrogenase E1 component subunit alpha: bkdAa; 2-oxoisovalerate dehydrogenase E1 component subunit beta: bkdAb.
* [Dihydrolipoyllysine-residue (2-methylpropanoyl)transferase] S-(2-methylbutanoyl)dihydrolipoyllysine => (S)-2-Methylbutanoyl-CoA + Enzyme N6-(dihydrolipoyl)lysine. (S)-2-Methylbutanoyl-CoA + Enzyme N6-(dihydrolipoyl)lysine <=> CoA + [Dihydrolipoyllysine-residue (2-methylpropanoyl)transferase] S-(2-methylbutanoyl)dihydrolipoyllysine (R03174, EC 2.3.1.168). Catalysed by 2-oxoisovalerate dehydrogenase E2 component (dihydrolipoyl transacylase): bkdB.
* (S)-2-Methylbutanoyl-CoA => 2-Methylbut-2-enoyl-CoA. (S)-2-Methylbutanoyl-CoA + Acceptor <=> 2-Methylbut-2-enoyl-CoA + Reduced acceptor (R03172, EC 1.3.8.7). Catalysed by acyl-CoA dehydrogenase: NT26_0717.
* 2-Methylbut-2-enoyl-CoA => (2S,3S)-3-Hydroxy-2-methylbutanoyl-CoA. (2S,3S)-3-Hydroxy-2-methylbutanoyl-CoA <=> 2-Methylbut-2-enoyl-CoA + H2O (R04204, EC 4.2.1.17). Catalysed by enoyl-CoA hydratase: fadB (NT26_4301); 3-hydroxyacyl-CoA dehydrogenase / enoyl-CoA hydratase / 3-hydroxybutyryl-CoA epimerase: NT26_0121.
* (2S,3S)-3-Hydroxy-2-methylbutanoyl-CoA <=> 2-Methylacetoacetyl-CoA. (2S,3S)-3-Hydroxy-2-methylbutanoyl-CoA + NAD+ <=> 2-Methylacetoacetyl-CoA + NADH + H+ (R04203, EC 1.1.1.35). Catalysed by 3-hydroxyacyl-CoA dehydrogenase / enoyl-CoA hydratase / 3-hydroxybutyryl-CoA epimerase: NT26_0121.
* Acetyl-CoA <=> Acetoacetyl-CoA. 2 Acetyl-CoA <=> CoA + Acetoacetyl-CoA (R00238, EC 2.3.1.9). Catalysed by acetyl-CoA C-acetyltransferase: NT26_0120, phbA (NT26_3604), NT26_3632.
* [Dihydrolipoyllysine-residue (2-methylpropanoyl)transferase] S-(2-methylpropanoyl)dihydrolipoyllysine => 2-Methylpropanoyl-CoA + Enzyme N6-(dihydrolipoyl)lysine. 2-Methylpropanoyl-CoA + Enzyme N6-(dihydrolipoyl)lysine <=> CoA + [Dihydrolipoyllysine-residue (2-methylpropanoyl)transferase] S-(2-methylpropanoyl)dihydrolipoyllysine (R02662, EC 2.3.1.168). Catalysed by 2-oxoisovalerate dehydrogenase E2 component (dihydrolipoyl transacylase): bkdB.
* 2-Methylpropanoyl-CoA => 2-Methylprop-2-enoyl-CoA. 2-Methylpropanoyl-CoA + Acceptor <=> 2-Methylprop-2-enoyl-CoA + Reduced acceptor (R02661, EC 1.3.8.7). Catalysed by acyl-CoA dehydrogenase: NT26_0717.
* 2-Methylprop-2-enoyl-CoA => (S)-3-Hydroxyisobutyryl-CoA. 2-Methylprop-2-enoyl-CoA + H2O <=> (S)-3-Hydroxyisobutyryl-CoA (R04224, EC 4.2.1.17). Catalysed by enoyl-CoA hydratase: fadB; 3-hydroxyacyl-CoA dehydrogenase / enoyl-CoA hydratase / 3-hydroxybutyryl-CoA epimerase: NT26_0121.
* (S)-3-Hydroxyisobutyrate <=> (S)-Methylmalonate semialdehyde. (S)-3-Hydroxyisobutyrate + NAD+ <=> (S)-Methylmalonate semialdehyde + NADH + H+ (R05066, EC 1.1.1.31). Catalysed by 3-hydroxyisobutyrate dehydrogenase: NT26_2968.
* (S)-Methylmalonate semialdehyde => Methylmalonate. (S)-Methylmalonate semialdehyde + NAD+ + H2O <=> Methylmalonate + NADH + H+ (R03869, EC 1.2.1.3). Catalysed by aldehyde dehydrogenase (NAD+): alkH (NT26_1664), betB (NT26_2456), NT26_2571.
* Methylmalonate => (R)-Methylmalonyl-CoA. Methylmalonate + CoA + ATP <=> (R)-Methylmalonyl-CoA + AMP + Diphosphate (R03383, EC 6.2.1.-). Catalysed by malonyl-CoA/methylmalonyl-CoA synthetase: NT26_3780.
* 3-Methylcrotonyl-CoA <=> 3-Hydroxyisovaleryl-CoA. 3-Hydroxyisovaleryl-CoA <=> 3-Methylcrotonyl-CoA + H2O (R04137, EC 4.2.1.17). Catalysed by enoyl-CoA hydratase: fadB; 3-hydroxyacyl-CoA dehydrogenase / enoyl-CoA hydratase / 3-hydroxybutyryl-CoA epimerase: NT26_0121.
* Acetoacetate => Acetoacetyl-CoA. ATP + Acetoacetate + CoA <=> AMP + Diphosphate + Acetoacetyl-CoA (R01357, EC 6.2.1.16). Catalysed by acetoacetyl-CoA synthetase: acsA (NT26_0279).
* L-Valine <=> 3-Methyl-2-oxobutanoic acid. L-Valine + 2-Oxoglutarate <=> 3-Methyl-2-oxobutanoic acid + L-Glutamate (R01214, EC 2.6.1.42). Catalysed by branched-chain amino acid aminotransferase: ilvE.
* 2-Methyl-3-oxopropanoate => Propanoyl-CoA. 2-Methyl-3-oxopropanoate + CoA + NAD+ <=> Propanoyl-CoA + CO2 + NADH + H+ (R00922, EC 1.2.1.27). Catalysed by malonate-semialdehyde dehydrogenase (acetylating) / methylmalonate-semialdehyde dehydrogenase: NT26_0287.
* L-Isoleucine <=> (S)-3-Methyl-2-oxopentanoic acid. L-Isoleucine + 2-Oxoglutarate <=> (S)-3-Methyl-2-oxopentanoic acid + L-Glutamate (R02199, EC 2.6.1.42). Catalysed by branched-chain amino acid aminotransferase: ilvE.
* L-3-Aminoisobutanoate <=> (S)-Methylmalonate semialdehyde. L-Alanine + (S)-Methylmalonate semialdehyde <=> Pyruvate + L-3-Aminoisobutanoate (R04187, EC 2.6.1.18). Catalysed by beta-alanine--pyruvate transaminase: NT26_2400.

[Modules complete in this genome]
* Leucine degradation, leucine => acetoacetate + acetyl-CoA (M00036)
* Propanoyl-CoA metabolism, propanoyl-CoA => succinyl-CoA (M00741)
